A KEGG organism pathway
Organism: Polaribacter cellanae (Prokaryotes > Bacteria > Bacteroidota > Polaribacter)
Genes are placed on KEGG's reference pathway by orthology. The organism may not use every step.
Only part of this genome's gene assignments is listed here.

Reactions:
Benzonitrile => Benzoate. Benzonitrile + 2 H2O <=> Benzoate + Ammonia (R05591, EC 3.5.5.1). Catalysed by nitrilase: J3359_14965.
Benzamide => Benzoate. Benzamide + H2O <=> Benzoate + Ammonia (R05590, EC 3.5.1.4). Catalysed by amidase: J3359_04930.

This pathway is Aminobenzoate degradation - Polaribacter cellanae.
KEGG pathway pcea00627
Class: Metabolism > Xenobiotics biodegradation and metabolism
